KBase model GCF_000265525.1: genome-scale metabolic model of Thermococcus cleftensis

The model has 742 reactions, 756 metabolites and 287 genes. Metabolites by compartment: cytosol 697, extracellular space 59.
The model file names no subsystems; reactions are grouped by the subsystem or pathway that their identifiers have in BiGG, VMH, KEGG or MetaCyc, so a group may be only a fragment of its pathway.

Subsystems (reactions, genes):
- Reactions with no subsystem: 136, 47
- Glycerophospholipid metabolism: 62, 5
- Exchange and demand reactions: 61, 0
- Transport: 40, 20
- Pyrimidine metabolism: 30, 19
- Purine metabolism: 30, 25
- Porphyrin and chlorophyll metabolism: 25, 8
- Glycine, serine and threonine metabolism: 19, 18
- Lipopolysaccharide biosynthesis: 18, 0
- Glycolysis / Gluconeogenesis: 15, 19
- Pantothenate and CoA biosynthesis: 11, 6
- Transport, Inner Membrane: 11, 13
- Ubiquinone and other terpenoid-quinone biosynthesis: 11, 3
- Histidine metabolism: 10, 9
- Alanine, aspartate and glutamate metabolism: 10, 9
- Terpenoid backbone biosynthesis: 10, 3
- Arginine and proline metabolism: 10, 9
- Fatty acid biosynthesis: 10, 2
- Phenylalanine, tyrosine and tryptophan biosynthesis: 10, 0
- Lipopolysaccharide Biosynthesis / Recycling: 10, 0
- Folate biosynthesis: 9, 2
- Riboflavin metabolism: 9, 3
- Nicotinate and nicotinamide metabolism: 9, 8
- Cysteine and methionine metabolism: 9, 8
- Pentose phosphate pathway: 9, 8
- Valine, leucine and isoleucine degradation: 9, 2
- Amino sugar and nucleotide sugar metabolism: 8, 5
- Streptomycin biosynthesis: 7, 2
- Inorganic Ion Transport and Metabolism: 6, 5
- Peptidoglycan biosynthesis: 6, 2
- Glyoxylate and dicarboxylate metabolism: 6, 6
- Thiamine metabolism: 5, 2
- Lysine biosynthesis: 5, 0
- Tryptophan metabolism: 5, 1
- Cofactor and Prosthetic Group Biosynthesis: 4, 1
- Fatty Acid Degradation: 4, 0
- Cell Envelope Biosynthesis: 4, 0
- Fructose and mannose metabolism: 3, 4
- Inositol phosphate metabolism: 3, 2
- Methane metabolism: 3, 3
- Pyruvate metabolism: 3, 3
- Oxidative Phosphorylation: 3, 3
- One carbon pool by folate: 3, 0
- D-Glutamine and D-glutamate metabolism: 3, 0
- Valine, leucine and isoleucine biosynthesis: 3, 0
- Starch and sucrose metabolism: 2, 1
- Phenylalanine metabolism: 2, 3
- Transport, Vacuolar: 2, 1
- Propanoate metabolism: 2, 7
- Aminobenzoate degradation: 2, 1
- superpathway of chorismate metabolism: 2, 1
- Lysine degradation: 2, 1
- Galactose metabolism: 2, 3
- Glutathione metabolism: 2, 3
- Citrate cycle (TCA cycle): 2, 2
- Vitamin B6 metabolism: 2, 4
- NAD de novo biosynthesis II (from tryptophan): 2, 0
- beta-Alanine metabolism: 2, 0
- Valine, leucine, and isoleucine metabolism: 2, 0
- Lipid A-core biosynthesis (E. coli K-12): 2, 0
- (aminomethyl)phosphonate degradation: 1, 1
- Cysteine Metabolism: 1, 1
- Purine and Pyrimidine Biosynthesis: 1, 2
- Peptidoglycan Metabolism: 1, 1
- Synthesis and degradation of ketone bodies: 1, 1
- Lipoic acid metabolism: 1, 1
- choline-O-sulfate degradation: 1, 3
- Oxidoreduction of electron transfer metabolites: 1, 9
- Central Metabolism: 1, 7
- Glycerolipid metabolism: 1, 1
- Channel-type facilitator: 1, 2
- Styrene degradation: 1, 1
- Nucleotide Metabolism: 1, 1
- superpathway of histidine, purine, and pyrimidine biosynthesis: 1, 2
- superpathway of purine nucleotides de novo biosynthesis II: 1, 1
- Transport, periplasmatic: 1, 1
- Fatty Acid Metabolism: 1, 0
- Biosynthesis of vancomycin group antibiotics: 1, 0
- Fatty acid synthesis: 1, 0
- L-lysine biosynthesis I: 1, 0
- Nitrogen metabolism: 1, 0
- heptadecane biosynthesis: 1, 0
- Benzoate degradation: 1, 0
- Chloroalkane and chloroalkene degradation: 1, 0
- trehalose biosynthesis I: 1, 0
- superpathway of (Kdo)2-lipid A biosynthesis: 1, 0
- superpathway of branched chain amino acid biosynthesis: 1, 0
- D-Alanine metabolism: 1, 0
- Teichoic acid biosynthesis: 1, 0
- Sulfur metabolism: 1, 0
- Proline Metabolism: 1, 0
- Transport, extracellular: 1, 0
- Threonine and Lysine Metabolism: 1, 0
- Carbon fixation in photosynthetic organisms: 1, 0
- Toluene degradation: 1, 0

Biomass reaction GramNegativeBiomass auto biomass: 35.5403 H2O + 40.1102 ATP + 0.00309647 NAD + 0.00309647 NADP + 0.00309647 CoA + 0.00309647 FAD + 0.00309647 Pyridoxal phosphate + 0.00309647 S-Adenosyl-L-methionine + 0.219088 L-Glutamate + 0.00309647 Heme + 0.00309647 Mn2+ + 0.50987 Glycine + 0.00309647 Zn2+ + 0.427934 L-Alanine + 0.135407 GTP + 0.285438 L-Lysine + 0.200831 L-Aspartate + 0.00309647 GSH + 0.00309647 Sulfate + 0.246697 L-Arginine + 0.0841036 CTP + 0.219088 L-Glutamine + 0.179456 L-Serine + 0.00309647 TPP + 0.00309647 Cu2+ + 0.127801 L-Methionine + 0.0908319 UTP + 0.00309647 Ca2+ + 0.0472019 L-Tryptophan + 0.154519 L-Phenylalanine + 0.120677 L-Tyrosine + 0.0761465 L-Cysteine + 0.00309647 Tetrahydrofolate + 0.00309647 Cl- + 0.375389 L-Leucine + 0.0141614 dATP + 0.00309647 Putrescine + 0.0792636 L-Histidine + 0.184355 L-Proline + 0.200831 L-Asparagine + 0.00309647 Co2+ + 0.352233 L-Valine + 0.211073 L-Threonine + 0.00309647 Calomide + 0.00309647 10-Formyltetrahydrofolate + 0.00309647 K+ + 0.00309647 Riboflavin + 0.017878 dGTP + 0.00309647 Mg + 0.00309647 Spermidine + 0.241799 L-Isoleucine + 0.00309647 5-Methyltetrahydrofolate + 0.017878 dCTP + 0.0141614 TTP + 0.00309647 Siroheme + 0.0250106 Bactoprenyl diphosphate + 0.00309647 Fe2+ + 0.00309647 fe3 + 0.00309647 ACP + 0.00309647 2-Demethylmenaquinone 8 + 0.0250106 core oligosaccharide lipid A + 0.00309647 Menaquinone 8 + 0.010648 phosphatidylethanolamine dioctadecanoyl + 0.010648 Phosphatidylglycerol dioctadecanoyl + 0.00309647 Ubiquinone-8 + 0.0250106 Peptidoglycan polymer (n subunits) + 0.010648 Diisoheptadecanoylphosphatidylethanolamine + 0.010648 Dianteisoheptadecanoylphosphatidylethanolamine + 0.010648 Diisoheptadecanoylphosphatidylglycerol + 0.010648 Dianteisoheptadecanoylphosphatidylglycerol + 0.010648 Stearoylcardiolipin (B. subtilis) + 0.010648 Isoheptadecanoylcardiolipin (B. subtilis) + 0.010648 Anteisoheptadecanoylcardiolipin (B. subtilis) + Protein biosynthesis + DNA replication + RNA transcription => 40 ADP + 39.9969 Phosphate + 0.484597 PPi + 40 H+ + 0.00309647 Dimethylbenzimidazole + 0.00309647 Cobinamide + Biomass + 0.00309647 apo-ACP + 0.0250106 Peptidoglycan polymer (n-1 subunits)